XMP biosynthesis via de novo pathway in Nocardia cyriacigeorgica GUH-2

Class: Purine metabolism. Proteins placed by automatic annotation (unreviewed entries).

Sub-pathway: XMP from IMP
Step 1 of 1: IMP dehydrogenase (EC 1.1.1.205). Genes: guaB (NOCYR_0948, H6R1M5)
  IMP + NAD(+) + H2O = XMP + NADH + H(+) [RHEA:11708]
